Glycosaminoglycan synthesis in fibroblasts
Organism: Sus scrofa. WikiPathways WP5395.
This pathway was inferred from Homo sapiens pathway WP5395.gpml (WP5395_r141851) with a 98.0% conversion rate.
Classified as: glycosaminoglycan metabolic pathway; fibroblast; classic metabolic pathway

Glycosaminoglycans (GAGs) are key components of the extracellular matrix secreted by fibroblasts. This pathway shows the metabolic reactions necessary to synthesize three types of GAGs, namely chondroitin sulfate, dermatan sulfate and heparan sulfate. The synthesis takes place in the Golgi apparatus and begins with UDP-α-D-xylose. After this molecule is converted to 3-β-D-glucosyluronate-3-β-D-galactosyl-4-β-D-galactosyl-O-β-D-xylosyl-[protein] via three metabolic reactions, the pathway separates into two branches. One of them leads to the synthesis of chondroitin sulfate and dermatan (di)sulfate, while the other ends with heparan mono-, bi- or trisulfate. Some of the reactions are catalyzed by unknown enzymes that should be researched in the future.
This pathway was created based on the information from the pathways found in MetaCyc and HumanCyc databases (see Bibliography). As some of the metabolites do not have identifiers in databases supported by PathVisio (such as ChEBI or KEGG), their MetaNetX IDs were added in the comments.

Steps of the pathway:
- UDP-α-D-xylose is converted to 3-O-(β-D-xylosyl)-L-seryl-[protein] (catalysed by (XYLT2, XYLT1))
- 3-O-(β-D-xylosyl)-L-seryl-[protein] + UDP-α-D-galactose is converted to 4-β-D-galactosyl-O-β-D-xylosyl-[protein] (catalysed by B4GALT7)
- 4-β-D-galactosyl-O-β-D-xylosyl-[protein] + UDP-α-D-galactose is converted to 3-β-D-galactosyl-4-β-D-galactosyl -O-β-D-xylosyl-[protein] (catalysed by B3GALT6)
- 3-β-D-galactosyl-4-β-D-galactosyl -O-β-D-xylosyl-[protein] + UDP-α-D-glucuronate is converted to 3-β-D-glucosyluronate-3-β-D-galactosyl -4-β-D-galactosyl-O-β-D-xylosyl-[protein] (catalysed by (B3GAT2, B3GAT1, B3GAT3))
- 3-β-D-glucosyluronate-3-β-D-galactosyl -4-β-D-galactosyl-O-β-D-xylosyl-[protein] + UDP-N-acetyl-α-D-galactosamine is converted to GalNAc-GlcA-Gal-Gal-Xyl-Proteins (catalysed by (CSGALNACT1, CSGALNACT2))
- 3-β-D-glucosyluronate-3-β-D-galactosyl -4-β-D-galactosyl-O-β-D-xylosyl-[protein] is converted to 3-β-D-glucosyluronate-3-β-D-galactosyl -4-β-D-galactosyl-O-β-D-xylosyl-[protein] (catalysed by (EXTL2, EXTL3))
- GalNAc-GlcA-Gal-Gal-Xyl-Proteins is converted to GlcA-GalNAc-GlcA-Gal-Gal-Xyl-Proteins (catalysed by (CHSY3, CHPF, CHSY1, CHPF2))
- GlcA-GalNAc-GlcA-Gal-Gal-Xyl-Proteins is converted to GalNAc-GlcA-GalNAc- GlcA-Gal-Gal-Xyl-Pr (catalysed by (CSGALNACT1, CSGALNACT2, CHSY3, CHPF, CHSY1))
- GalNAc-GlcA-GalNAc- GlcA-Gal-Gal-Xyl-Pr is converted to Chondroitin-[core protein] (dashed line)
- Chondroitin-[core protein] is converted to chondroitin 6'-sulfate (catalysed by (CHST3, CHST7, CHST1))
- Chondroitin-[core protein] is converted to chondroitin 4'-sulfate (catalysed by (CHST13, CHST12, CHST11))
- Chondroitin-[core protein] is converted to Dermatan-[core protein] (catalysed by DSE)
- Dermatan-[core protein] is converted to Dermatan-NAcGal-4-sulfates (catalysed by CHST14)
- Dermatan-[core protein] is converted to Dermatan-sulfate-L-IdoA2S (catalysed by UST)
- Dermatan-NAcGal-4-sulfates is converted to Dermatan-Sulfate
- Dermatan-Sulfate is converted to Dermatan-NAcGal-46-disulfates (catalysed by CHST15)
- Dermatan-sulfate-L-IdoA2S is converted to Dermatan-Sulfate
- 3-β-D-glucosyluronate-3-β-D-galactosyl -4-β-D-galactosyl-O-β-D-xylosyl-[protein] is converted to GlcA-GlcNAc-GlcA-Gal-Gal-Xyl-Protein (catalysed by (EXT2, EXT1))
- GlcA-GlcNAc-GlcA-Gal-Gal-Xyl-Protein is converted to GlcNAc-GlcA-GlcNAc-GlcA -Gal-Gal-Xyl-Core (catalysed by (EXTL1, EXT2, EXT1))
- GlcNAc-GlcA-GlcNAc-GlcA -Gal-Gal-Xyl-Core is converted to Heparosan-[core protein] (dashed line)
- Heparosan-[core protein] is converted to [Heparosan]-containing α-L-iduronate (catalysed by GLCE)
- [Heparosan]-containing α-L-iduronate is converted to Heparan-sulfate-L-IdoA-2S (catalysed by HS2ST1)
- [Heparosan]-containing α-L-iduronate is converted to Deacetylated heparosan-[core protein] (catalysed by (NDST4, NDST3, NDST1, NDST2))
- Heparan-sulfate-L-IdoA-2S is converted to heparin-glucosamine-3-O-sulfate (catalysed by (HS3ST3A1, HS3ST3B1))
- Deacetylated heparosan-[core protein] is converted to [Heparan sulfate] containing GlcNS (catalysed by (NDST4, NDST3, NDST1, NDST2))
- [Heparan sulfate] containing GlcNS is converted to Heparan-sulfate-3-N-disulfate (catalysed by (HS3ST2, HS3ST1))
- [Heparan sulfate] containing GlcNS is converted to Heparan-GlcN-6-N-bisulfate (catalysed by (HS6ST2, HS6ST3, HS6ST1))
- Heparan-GlcN-6-N-bisulfate is converted to Heparan-Glc-N-3-6-trisulfate (catalysed by HS3ST1)

Gene products (41): CHST14, B3GAT2, HS2ST1, CHSY3, UST, HS6ST2, CHST3, NDST4, NDST3, CHPF, CHST7, CSGALNACT1, DSE, B3GAT1, B4GALT7, HS3ST3A1, XYLT2, HS3ST1, GLCE, CHST13, EXT2, XYLT1, HS3ST2, NDST1, HS3ST3B1, HS6ST3, EXTL2, HS6ST1, CSGALNACT2, B3GALT6, CHST12, CHSY1, EXTL1, NDST2, EXTL3, CHPF2, CHST1, CHST11, B3GAT3, EXT1, CHST15

Small molecules: [Heparosan]-containing α-L-iduronate (ChEBI 17174), GlcA-GlcNAc-GlcA-Gal-Gal-Xyl-Protein, GalNAc-GlcA-Gal-Gal-Xyl-Proteins, Heparan-sulfate-L-IdoA-2S, 3-β-D-glucosyluronate-3-β-D-galactosyl -4-β-D-galactosyl-O-β-D-xylosyl-[protein] (KEGG Compound C04903), Dermatan-NAcGal-4-sulfates, 3-β-D-galactosyl-4-β-D-galactosyl -O-β-D-xylosyl-[protein] (KEGG Compound C04825), 3-O-(β-D-xylosyl)-L-seryl-[protein] (KEGG Compound C02399), GlcA-GalNAc-GlcA-Gal-Gal-Xyl-Proteins, GlcNAc-GlcA-GlcNAc-GlcA -Gal-Gal-Xyl-Core, Heparan-sulfate-3-N-disulfate, Dermatan-[core protein] (ChEBI 4439), UDP-N-acetyl-α-D-galactosamine (ChEBI 67138), Heparosan-[core protein] (ChEBI 24500), Deacetylated heparosan-[core protein] (KEGG Compound C02834), heparin-glucosamine-3-O-sulfate (KEGG Compound C04072), 3-β-D-glucosyluronate-3-β-D-galactosyl -4-β-D-galactosyl-O-β-D-xylosyl-[protein] (ChEBI 80007), chondroitin 4'-sulfate (ChEBI 18250), [Heparan sulfate] containing GlcNS (ChEBI 13555), 4-β-D-galactosyl-O-β-D-xylosyl-[protein] (PubChem-compound 25245405), chondroitin 6'-sulfate (ChEBI 18296), GalNAc-GlcA-GalNAc- GlcA-Gal-Gal-Xyl-Pr, Chondroitin-[core protein] (ChEBI 16137), UDP-α-D-xylose (ChEBI 57632), UDP-α-D-galactose (ChEBI 66914), UDP-α-D-glucuronate (ChEBI 58052), Heparan-GlcN-6-N-bisulfate, Heparan-Glc-N-3-6-trisulfate, Dermatan-Sulfate (ChEBI 18376), Dermatan-sulfate-L-IdoA2S, Dermatan-NAcGal-46-disulfates

Notes on components:
- GlcA-GlcNAc-GlcA-Gal-Gal-Xyl-Protein: MetaNetX: MNXM148103
- GalNAc-GlcA-Gal-Gal-Xyl-Proteins: MetaNetX: MXNM18007
- Heparan-sulfate-L-IdoA-2S: MetaNetX: MNXM96199
- Dermatan-NAcGal-4-sulfates: MetaNetX: MXNM96191
- GlcA-GalNAc-GlcA-Gal-Gal-Xyl-Proteins: MetaNetX: MXNM148183
- GlcNAc-GlcA-GlcNAc-GlcA -Gal-Gal-Xyl-Core: MetaNetX: MNXM148048
- Heparan-sulfate-3-N-disulfate: MetaNetX: MNXM8703
- GalNAc-GlcA-GalNAc- GlcA-Gal-Gal-Xyl-Pr: MetaNetX: MXNM148368
- Heparan-GlcN-6-N-bisulfate: MetaNetX: MNXM11794
- Heparan-Glc-N-3-6-trisulfate: MetaNetX: MNXM18334
- Dermatan-sulfate-L-IdoA2S: MetaNetX: MNXM7277
- Dermatan-NAcGal-46-disulfates: MetaNetX: MXNM96257
References:
- Caspi R (2010) Pathway: dermatan sulfate biosynthesis .
- Caspi R (2010) Pathway: heparan sulfate biosynthesis https://metacyc.org/META/NEW-IMAGE?type=PATHWAY&object=PWY-6558&detail-level=2.
- Basu A et al. (2022) Spatiotemporal diversity and regulation of glycosaminoglycans in cell homeostasis and human disease. Am J Physiol Cell Physiol. PMID 35294848
- Caspi R (2010) Pathway: chondroitin sulfate biosynthesis https://metacyc.org/META/NEW-IMAGE?type=PATHWAY&object=PWY-6567&detail-level=2.
- Casale J et al. (2023) Biochemistry, Glycosaminoglycans https://www.ncbi.nlm.nih.gov/books/NBK544295/#:~:text=The%20process%20of%20GAG%20biosynthesis,and%20UDP%2DN%2Dacetylgalactosamine..
- Huang YF et al. (2021) Novel Insight Into Glycosaminoglycan Biosynthesis Based on Gene Expression Profiles. Front Cell Dev Biol. PMID 34552927
- Caspi R et al. (2020) The MetaCyc database of metabolic pathways and enzymes - a 2019 update. Nucleic Acids Res. PMID 31586394
- Karp PD et al. (2019) The BioCyc collection of microbial genomes and metabolic pathways. Brief Bioinform. PMID 29447345
- Caspi R (2010) Pathway: glycosaminoglycan-protein linkage region biosynthesis https://metacyc.org/META/NEW-IMAGE?type=PATHWAY&object=PWY-6557.
- Caspi R (2010) Pathway: chondroitin biosynthesis https://biocyc.org/HUMAN/NEW-IMAGE?type=PATHWAY&object=PWY-6566.
- Caspi R (2010) Pathway: superpathway of heparan sulfate biosynthesis https://metacyc.org/META/NEW-IMAGE?type=PATHWAY&object=PWY-6564&detail-level=2.